A KEGG organism pathway
Organism: Hymenobacter nivis (Prokaryotes > Bacteria > Bacteroidota > Hymenobacter)
Projected from a reference pathway through KEGG orthologs, so not all of it need apply to this organism.
Only part of this genome's gene assignments is listed here.

## Genes
* DDQ68_00415: glycosylasparaginase [K01444; EC 3.5.1.26]
* DDQ68_00530: beta-N-acetylhexosaminidase [K12373; EC 3.2.1.52]
* gldJ (DDQ68_15260): formylglycine-generating enzyme [K13444; EC 1.8.3.7]
* DDQ68_15560: hypothetical protein [K24915]

Name of this pathway: Lysosome - Hymenobacter nivis
KEGG pathway hnv04142
Class: Cellular Processes > Transport and catabolism
